L-serine biosynthesis in Aeromonas lusitana

Class: Amino-acid biosynthesis. Proteins placed by automatic annotation (unreviewed entries).

Sub-pathway: L-serine from 3-phospho-D-glycerate
Step 1 of 3: phosphoglycerate dehydrogenase (EC 1.1.1.95); 2-oxoglutarate reductase (EC 1.1.1.399). Genes: CUC44_17265 (A0A2M8H5V3)
  (2R)-3-phosphoglycerate + NAD(+) = 3-phosphooxypyruvate + NADH + H(+) [RHEA:12641]
  (R)-2-hydroxyglutarate + NAD(+) = 2-oxoglutarate + NADH + H(+) [RHEA:49612]
Step 2 of 3: phosphoserine transaminase (EC 2.6.1.52). Genes: serC (CUC44_06680, A0A2M8HBL4)
  O-phospho-L-serine + 2-oxoglutarate = 3-phosphooxypyruvate + L-glutamate [RHEA:14329]
  4-(phosphooxy)-L-threonine + 2-oxoglutarate = (R)-3-hydroxy-2-oxo-4-phosphooxybutanoate + L-glutamate [RHEA:16573]
Step 3 of 3: phosphoserine phosphatase (EC 3.1.3.3). Genes: serB (CUC44_03480, A0A2M8HCW5)
  O-phospho-L-serine + H2O = L-serine + phosphate [RHEA:21208]
  O-phospho-D-serine + H2O = D-serine + phosphate [RHEA:24873]
